A KEGG organism pathway
Organism: Denitratisoma oestradiolicum (Prokaryotes > Bacteria > Betaproteobacteria > Denitratisoma)
Derived from the reference map by orthology, which does not show that the pathway is active here.

[Genes]
- DENOEST_0269: TolC family type I secretion outer membrane protein [K12340]
- DENOEST_3890: Protein CyaE [K12340]

This pathway is Pertussis - Denitratisoma oestradiolicum.
KEGG pathway doe05133
Class: Human Diseases > Infectious disease: bacterial
